Heme O biosynthesis in Streptomyces violaceoruber

Class: Porphyrin-containing compound metabolism. Proteins placed by automatic annotation (unreviewed entries).

Sub-pathway: heme O from protoheme
Step 1 of 1: heme o synthase (EC 2.5.1.141). Genes: ctaB (B1H20_06510, A0A1V0U7A5)
  heme b + (2E,6E)-farnesyl diphosphate + H2O = Fe(II)-heme o + diphosphate [RHEA:28070]
